Glycolysis in Microbacterium halimionae

Class: Carbohydrate degradation. Proteins placed by automatic annotation (unreviewed entries).

Sub-pathway: D-glyceraldehyde 3-phosphate and glycerone phosphate from D-glucose
Step 2 of 4: glucose-6-phosphate isomerase (EC 5.3.1.9). Genes: pgi (FHX48_002014, A0A7W3JQ12)
  alpha-D-glucose 6-phosphate = beta-D-fructose 6-phosphate [RHEA:11816]
Step 3 of 4: 6-phosphofructokinase (EC 2.7.1.11). Genes: pfkA (FHX48_001562, A0A7W3JP85)
  beta-D-fructose 6-phosphate + ATP = beta-D-fructose 1,6-bisphosphate + ADP + H(+) [RHEA:16109]
Step 4 of 4: fructose-bisphosphate aldolase (EC 4.1.2.13). Genes: FHX48_000895 (A0A7W3JN14)
  beta-D-fructose 1,6-bisphosphate = D-glyceraldehyde 3-phosphate + dihydroxyacetone phosphate [RHEA:14729]

Sub-pathway: D-glyceraldehyde 3-phosphate from glycerone phosphate
Step 1 of 1: triose-phosphate isomerase (EC 5.3.1.1). Genes: FHX48_000220 (A0A7W3JLT5), tpiA (FHX48_001309, A0A7W3PLQ3)
  D-glyceraldehyde 3-phosphate = dihydroxyacetone phosphate [RHEA:18585]

Sub-pathway: pyruvate from D-glyceraldehyde 3-phosphate
Step 2 of 5: phosphoglycerate kinase (EC 2.7.2.3). Genes: pgk (FHX48_001310, A0A7W3PLS1)
  (2R)-3-phosphoglycerate + ATP = (2R)-3-phospho-glyceroyl phosphate + ADP [RHEA:14801]
Step 3 of 5: phosphoglycerate mutase (2,3-diphosphoglycerate-dependent) (EC 5.4.2.11); phosphoglycerate mutase (2,3-diphosphoglycerate-independent) (EC 5.4.2.12). Genes: gpmA (FHX48_000674, A0A7W3PL64)
  (2R)-2-phosphoglycerate = (2R)-3-phosphoglycerate [RHEA:15901]
Step 4 of 5: phosphopyruvate hydratase (EC 4.2.1.11). Genes: eno (FHX48_000859, A0A7W3JMW9)
  (2R)-2-phosphoglycerate = phosphoenolpyruvate + H2O [RHEA:10164]
Step 5 of 5: pyruvate kinase (EC 2.7.1.40). Genes: FHX48_001228 (A0A7W3JNN2), FHX48_000967 (A0A7W3PLI6)
  pyruvate + ATP = phosphoenolpyruvate + ADP + H(+) [RHEA:18157]
